16S rRNA modification in Thermosulfurimonas marina SU872

Genome GCF_012317585.1 (Thermodesulfobacteriota); 11 of 16 orthologous groups present.

- RsmA, 16S rRNA A1518 and A1519 N6-dimethyltransferase RsmA/KsgA/DIM1 (COG0030; EC 2.1.1.182): FVE67_RS01655 (WP_168718941.1, 284 aa)
  adenosine(1518)/adenosine(1519) in 16S rRNA + 4 S-adenosyl-L-methionine = N(6)-dimethyladenosine(1518)/N(6)-dimethyladenosine(1519) in 16S rRNA + 4 S-adenosyl-L-homocysteine + 4 H(+)
- RsmB, 16S rRNA C967 or C1407 C5-methylase, RsmB/RsmF family (COG0144; EC 2.1.1.176): FVE67_RS05495 (WP_168719636.1, 455 aa), FVE67_RS08945 (WP_168720247.1, 308 aa)
  cytidine(967) in 16S rRNA + S-adenosyl-L-methionine = 5-methylcytidine(967) in 16S rRNA + S-adenosyl-L-homocysteine + H(+)
- RsmD, 16S rRNA G966 N2-methylase RsmD (COG0742; EC 2.1.1.171): FVE67_RS03795 (WP_168719324.1, 190 aa)
  guanosine(966) in 16S rRNA + S-adenosyl-L-methionine = N(2)-methylguanosine(966) in 16S rRNA + S-adenosyl-L-homocysteine + H(+)
- RsmE, 16S rRNA U1498 N3-methylase RsmE (COG1385; EC 2.1.1.193): FVE67_RS02050 (WP_168719015.1, 242 aa)
  uridine(1498) in 16S rRNA + S-adenosyl-L-methionine = N(3)-methyluridine(1498) in 16S rRNA + S-adenosyl-L-homocysteine + H(+)
- RsmG, 16S rRNA G527 N7-methylase RsmG (COG0357; EC 2.1.1.170): FVE67_RS05020 (WP_168719547.1, 216 aa), FVE67_RS07530 (WP_168719996.1, 213 aa)
  guanosine(527) in 16S rRNA + S-adenosyl-L-methionine = N(7)-methylguanosine(527) in 16S rRNA + S-adenosyl-L-homocysteine
- RmsH, 16S rRNA C1402 N4-methylase RsmH (COG0275; EC 2.1.1.199): FVE67_RS02675 (WP_168719125.1, 293 aa)
  cytidine(1402) in 16S rRNA + S-adenosyl-L-methionine = N(4)-methylcytidine(1402) in 16S rRNA + S-adenosyl-L-homocysteine + H(+)
- RsmI, 16S rRNA C1402 (ribose-2'-O) methylase RsmI (COG0313; EC 2.1.1.198): FVE67_RS04190 (WP_168719397.1, 297 aa)
  cytidine(1402) in 16S rRNA + S-adenosyl-L-methionine = 2'-O-methylcytidine(1402) in 16S rRNA + S-adenosyl-L-homocysteine + H(+)
- RimM, 16S rRNA maturation factor RimM (COG0806): FVE67_RS01970 (WP_168719000.1, 172 aa)
- RsuA, 16S rRNA U516 or 23S rRNA U2605 pseudouridylate synthase RsuA (COG1187; EC 5.4.99.19): FVE67_RS01225 (WP_168718859.1, 240 aa), FVE67_RS05810 (WP_168719697.1, 267 aa)
  uridine(516) in 16S rRNA = pseudouridine(516) in 16S rRNA
- YbeY, 16S rRNA maturation RNase YbeY (COG0319): FVE67_RS08060 (WP_168720090.1, 388 aa)
- RlmE, 16S rRNA U1369 methylase RlmE/FtsJ (COG0293): FVE67_RS04315 (WP_168719413.1, 205 aa)
Not found in this genome: RsmC (COG2813), IMP4 (COG2136), Nop10 (COG2260), Tsr3 (COG2042), GAR1 (COG3277)
